A KEGG organism pathway
Organism: Stygiolobus caldivivus (Prokaryotes > Archaea > Thermoproteota > Stygiolobus)
Genes are placed on KEGG's reference pathway by orthology. The organism may not use every step.

## Reactions
- L-Tyrosine <=> 3-(4-Hydroxyphenyl)pyruvate. L-Tyrosine + 2-Oxoglutarate <=> 3-(4-Hydroxyphenyl)pyruvate + L-Glutamate (R00734, EC 2.6.1.1, 2.6.1.9). Catalysed by aspartate aminotransferase: KN1_25060; histidinol-phosphate aminotransferase: KN1_20490, KN1_26550.
- 4-Hydroxyphenylacetate => 3,4-Dihydroxyphenylacetate. 4-Hydroxyphenylacetate + Oxygen + NADH + H+ <=> 3,4-Dihydroxyphenylacetate + NAD+ + H2O (R02698, EC 1.14.14.9). Catalysed by 4-hydroxyphenylacetate 3-monooxygenase: KN1_28510.
- 3-Hydroxyphenylacetate => 3,4-Dihydroxyphenylacetate. 3-Hydroxyphenylacetate + Oxygen + NADH + H+ <=> 3,4-Dihydroxyphenylacetate + NAD+ + H2O (R03299, EC 1.14.14.9). Catalysed by 4-hydroxyphenylacetate 3-monooxygenase: KN1_28510.

The pathway described above: Tyrosine metabolism - Stygiolobus caldivivus
KEGG pathway csty00350
Class: Metabolism > Amino acid metabolism
